Predicted complex KPNA5-NUP50-SFT2D2-SPOP and others
Organism: Homo sapiens
Complex Portal accession: CPX-22731

Components:
KPNA5 (Importin subunit alpha-6, UniProt O15131)
SPOP (Speckle-type POZ protein, UniProt O43791)
WDHD1 (WD repeat and HMG-box DNA-binding protein 1, UniProt O75717)
SFT2D2 (Vesicle transport protein SFT2B, UniProt O95562)
XCL1 (Lymphotactin, UniProt P47992)
SPOPL (Speckle-type POZ protein-like, UniProt Q6IQ16)
NUP50 (Nuclear pore complex protein Nup50, UniProt Q9UKX7)

hu.MAP: huMAP3_11109.1
Evidence: machine learning method evidence used in automatic assertion (ECO:0008004)